Pathway: Pinene, camphor and geraniol degradation - Ralstonia mannitolilytica
KEGG pathway rmn00907
Organism: Ralstonia mannitolilytica (Prokaryotes > Bacteria > Betaproteobacteria > Ralstonia)
Projected from a reference pathway through KEGG orthologs, so not all of it need apply to this organism.
Only part of this genome's gene assignments is listed here.
Class: Metabolism > Metabolism of terpenoids and polyketides

Reactions:
* 3-Hydroxy-3-(4-methylpent-3-en-1-yl)glutaryl-CoA => 7-Methyl-3-oxo-6-octenoyl-CoA. 3-Hydroxy-3-(4-methylpent-3-en-1-yl)glutaryl-CoA <=> 7-Methyl-3-oxo-6-octenoyl-CoA + Acetate (R08090, EC 4.1.3.4). Catalysed by hydroxymethylglutaryl-CoA lyase: TK49_04345.
* 7-Methyl-3-oxo-6-octenoyl-CoA => 5-Methylhex-4-enoyl-CoA. 7-Methyl-3-oxo-6-octenoyl-CoA + CoA <=> 5-Methylhex-4-enoyl-CoA + Acetyl-CoA (R08091, EC 2.3.1.16). Catalysed by acetyl-CoA acyltransferase: TK49_05445, TK49_11425.
* (2E)-5-Methylhexa-2,4-dienoyl-CoA => 3-Hydroxy-5-methylhex-4-enoyl-CoA. (2E)-5-Methylhexa-2,4-dienoyl-CoA + H2O <=> 3-Hydroxy-5-methylhex-4-enoyl-CoA (R08093, EC 4.2.1.17). Catalysed by enoyl-CoA hydratase: TK49_00005.
* 5-Methyl-3-oxo-4-hexenoyl-CoA => 3-Methylcrotonyl-CoA. 5-Methyl-3-oxo-4-hexenoyl-CoA + CoA <=> 3-Methylcrotonyl-CoA + Acetyl-CoA (R08095, EC 2.3.1.16). Catalysed by acetyl-CoA acyltransferase: TK49_05445, TK49_11425.
* cis-2-Methyl-5-isopropylhexa-2,5-dienoyl-CoA => 3-Hydroxy-2,6-dimethyl-5-methylene-heptanoyl-CoA. cis-2-Methyl-5-isopropylhexa-2,5-dienoyl-CoA + H2O <=> 3-Hydroxy-2,6-dimethyl-5-methylene-heptanoyl-CoA (R06411, EC 4.2.1.17). Catalysed by enoyl-CoA hydratase: TK49_00005.
* trans-2-Methyl-5-isopropylhexa-2,5-dienoyl-CoA => 3-Hydroxy-2,6-dimethyl-5-methylene-heptanoyl-CoA. trans-2-Methyl-5-isopropylhexa-2,5-dienoyl-CoA + H2O <=> 3-Hydroxy-2,6-dimethyl-5-methylene-heptanoyl-CoA (R06412, EC 4.2.1.17). Catalysed by enoyl-CoA hydratase: TK49_00005.
